L-alanine degradation via dehydrogenase pathway in Falsibacillus albus

Class: Amino-acid degradation. Proteins placed by automatic annotation (unreviewed entries).

Sub-pathway: NH(3) and pyruvate from L-alanine
Step 1 of 1: alanine dehydrogenase (EC 1.4.1.1). Genes: ald (D9X91_00715, A0A3L7K4E2)
  L-alanine + NAD(+) + H2O = pyruvate + NH4(+) + NADH + H(+) [RHEA:18405]
